Organism: Thermanaerovibrio acidaminovorans DSM 6589. Proteins placed by automatic annotation (unreviewed entries).

Sub-pathway: UMP from uracil
Step 1 of 1: uracil phosphoribosyltransferase (EC 2.4.2.9). Genes: upp (Taci_0942, D1BA71)
  UMP + diphosphate = 5-phospho-alpha-D-ribose 1-diphosphate + uracil [RHEA:13017]

Pathway: UMP biosynthesis via salvage pathway (pyrimidine metabolism) in Thermanaerovibrio acidaminovorans DSM 6589.
